Urate degradation in Hydrogenophaga borbori

Class: Purine metabolism. Proteins placed by automatic annotation (unreviewed entries).

Other members. Genes: uraD (DY262_13200, A0A372EIE5)
